Na+-translocating NADH dehydrogenase in Bibersteinia trehalosi USDA-ARS-USMARC-192

Genome GCF_000347595.1 (Gammaproteobacteria); 7 of 7 orthologous groups present.

- NqrA, Na+-transporting NADH:ubiquinone oxidoreductase, subunit NqrA (COG1726; EC 7.2.1.1): WQG_RS03235 (WP_015432058.1, 452 aa)
  a ubiquinone + n Na(+)(in) + NADH + H(+) = a ubiquinol + n Na(+)(out) + NAD(+)
- NqrB, Na+-transporting NADH:ubiquinone oxidoreductase, subunit NqrB (COG1805; EC 7.2.1.1): WQG_RS03240 (WP_015432059.1, 408 aa)
  a ubiquinone + n Na(+)(in) + NADH + H(+) = a ubiquinol + n Na(+)(out) + NAD(+)
- NqrC, Na+-transporting NADH:ubiquinone oxidoreductase, subunit NqrC (COG2869; EC 7.2.1.1): WQG_RS03245 (WP_015432060.1, 257 aa)
  a ubiquinone + n Na(+)(in) + NADH + H(+) = a ubiquinol + n Na(+)(out) + NAD(+)
- NqrD, Na+-transporting NADH:ubiquinone oxidoreductase, subunit NqrD (COG1347; EC 7.2.1.1): WQG_RS03250 (WP_015432061.1, 207 aa)
  a ubiquinone + n Na(+)(in) + NADH + H(+) = a ubiquinol + n Na(+)(out) + NAD(+)
- NqrE, Na+-transporting NADH:ubiquinone oxidoreductase, subunit NqrE (COG2209; EC 7.2.1.1): WQG_RS03255 (WP_025267242.1, 198 aa)
  a ubiquinone + n Na(+)(in) + NADH + H(+) = a ubiquinol + n Na(+)(out) + NAD(+)
- NqrF, Na+-transporting NADH:ubiquinone oxidoreductase, subunit NqrF (COG2871; EC 7.2.1.1): WQG_RS03260 (WP_015432063.1, 408 aa)
  a ubiquinone + n Na(+)(in) + NADH + H(+) = a ubiquinol + n Na(+)(out) + NAD(+)
- NqrM, Na+-NQR maturation protein NqrM (COG2991): WQG_RS03280 (WP_015432067.1, 85 aa)
